Organism: Pseudomonas japonica. Proteins placed by automatic annotation (unreviewed entries).

Other members. Genes: opgH (SAMN05444352_102146, A0A239AXV4), opgG (SAMN05444352_102147, A0A239AXX2)

Pathway: osmoregulated periplasmic glucan (OPG) biosynthesis (glycan metabolism) in Pseudomonas japonica.
